Pentose and glucuronate interconversions in unclassified Lachnoclostridium (metagenomic species pangenome msp_0402)
Subsystem of Gut microbiome atlas model msp_0402, a genome-scale metabolic model of unclassified Lachnoclostridium (metagenomic species pangenome msp_0402). It holds 18 reactions.
The model file names no subsystems; reactions are grouped by the subsystem or pathway that their identifiers have in BiGG, VMH, KEGG or MetaCyc, so a group may be only a fragment of its pathway.

1. 2,5-dioxopentanoate:NADP+ 5-oxidoreductase, EC 1.2.1.26
   H2O + NADP + 2,5-Dioxopentanoate → NADPH + 2-Oxoglutarate + 2 H+  (cytosol)

2. D-xylose:NADP+ 1-oxidoreductase, EC 1.1.1.179
   NADP + Xylose ⇌ NADPH + H+ + D-Xylonolactone  (cytosol)

3. D-Altronate hydro-lyase, EC 4.2.1.7
   D-Altronate → H2O + 2-keto-3-deoxygluconate  (cytosol)

4. ATP:L-rhamnulose 1-phosphotransferase, EC 2.7.1.5
   ATP + L-Lyxulose ⇌ ADP + L-Xylulose 1-phosphate  (cytosol)

5. L-Xylulose 1-phosphate lactaldehyde-lyase, EC 4.1.2.19
   L-Xylulose 1-phosphate → Glycerone-phosphate + Glycolaldehyde  (cytosol)

6. D-Xylonate hydro-lyase, EC 4.2.1.82
   D-Xylonate → H2O + 2-Dehydro-3-deoxy-D-xylonate  (cytosol)

7. D-Mannonate:NAD+ 5-oxidoreductase, EC 1.1.1.57
   NAD + D-Mannonate ⇌ NADH + H+ + D-Fructuronate  (cytosol)

8. D-Glucuronate ketol-isomerase, EC 5.3.1.12
   Glucuronate ⇌ D-Fructuronate  (cytosol)

9. D-Altronate:NAD+ 3-oxidoreductase, EC 1.1.1.58
   NAD + D-Altronate ⇌ NADH + H+ + D-Tagaturonate  (cytosol)

10. D-Galacturonate ketol-isomerase, EC 5.3.1.12
   D-Galacturonate ⇌ D-Tagaturonate  (cytosol)

11. 3-Dehydro-L-gulonate:NAD+ 2-oxidoreductase, EC 1.1.1.130
   NADH + H+ + 2,3-Dioxo-L-gulonate → NAD + 3-Dehydro-L-gulonate  (cytosol)

12. 3-Dehydro-L-gulonate:NADP+ 2-oxidoreductase, EC 1.1.1.130
   NADPH + H+ + 2,3-Dioxo-L-gulonate → NADP + 3-Dehydro-L-gulonate  (cytosol)

13. 4-(4-Deoxy-alpha-D-gluc-4-enuronosyl)-D-galacturonate lyase, EC 4.2.2.6
   4-(4-Deoxy-alpha-D-gluc-4-enuronosyl)-D-galacturonate → 2 5-Dehydro-4-deoxy-D-glucuronate  (cytosol)

14. 5-Dehydro-4-deoxy-D-glucuronate ketol-isomerase, EC 5.3.1.17
   5-Dehydro-4-deoxy-D-glucuronate ⇌ 2,5-Diketo-3-deoxy-D-gluconate  (cytosol)

15. 2-Dehydro-3-deoxy-D-gluconate:NAD+ 5-oxidoreductase, EC 1.1.1.125, 1.1.1.127
   NADH + H+ + 2,5-Diketo-3-deoxy-D-gluconate → NAD + 2-keto-3-deoxygluconate  (cytosol)

16. D-mannonate hydro-lyase, EC 4.2.1.8
   D-Mannonate → H2O + 2-keto-3-deoxygluconate  (cytosol)

17. rxn05122, EC 3.2.1.67
   H2O + Digalacturonate → 2 D-Galacturonate  (cytosol)

18. beta-D-Glucuronoside glucuronosohydrolase, EC 3.2.1.31
   H2O + Glucuronide → Alcohol + Glucuronate  (cytosol)